Organism: Chimaeribacter coloradensis. Proteins placed by automatic annotation (unreviewed entries).

Sub-pathway: KDO(2)-lipid A from CMP-3-deoxy-D-manno-octulosonate and lipid IV(A)
Step 3 of 4: Kdo2-lipid IVA acyltransferase (EC 2.3.1.241). Genes: lpxL (CYR32_01165, A0A2N5ECX6)
  an alpha-Kdo-(2->4)-alpha-Kdo-(2->6)-lipid IVA + a fatty acyl-[ACP] = an alpha-Kdo-(2->4)-alpha-Kdo-(2->6)-(acyl)-lipid IVA + holo-[ACP] [RHEA:69396]
Step 4 of 4: acyl-Kdo2-lipid IVA acyltransferase (EC 2.3.1.243). Genes: msbB (CYR32_02660, A0A2N5EAJ2)
  an alpha-Kdo-(2->4)-alpha-Kdo-(2->6)-(acyl)-lipid IVA + a fatty acyl-[ACP] = an alpha-Kdo-(2->4)-alpha-Kdo-(2->6)-lipid A + holo-[ACP] [RHEA:69400]

Not placed at a step:
Other members. Genes: acpP (CYR32_01270, A0A2N5ECZ1)

Pathway: KDO(2)-lipid A biosynthesis (glycolipid biosynthesis) in Chimaeribacter coloradensis.
